Murein Recycling in Microbulbifer agarilyticus GP101
Subsystem of EMBL GEMs Microbulbifer agarilyticus GP101, a genome-scale metabolic model of Microbulbifer agarilyticus GP101. It holds 35 reactions and 28 genes.
The model file names no subsystems; reactions are grouped by the subsystem or pathway that their identifiers have in BiGG, VMH, KEGG or MetaCyc, so a group may be only a fragment of its pathway.

1. D-alanine-D-alanine dipeptidase, EC 3.4.13.22
   D-Alanyl-D-alanine + H2O => 2 D-Alanine  (cytosol)
   Genes: WP_077402248.1

2. Murein D,D-endopeptidase (murein5px4p) (periplasm)
   H2O + Two disacharide linked murein units, pentapeptide crosslinked tetrapeptide (A2pm->D-ala) (middle of chain) => Two linked disacharide pentapeptide and tetrapeptide murein units (uncrosslinked, middle of chain)  (periplasm)
   Genes: WP_077400686.1

3. Murein D,D-endopeptidase (murein4px4px4p) (periplasm)
   H2O + Three disacharide linked murein units (tetrapeptide crosslinked tetrapeptide (A2pm->D-ala) & tetrapeptide corsslinked tetrapeptide (A2pm->D-ala)) (middle of chain) => Three disacharide linked murein units (tetrapeptide crosslinked tetrapeptide (A2pm->D-ala), one uncrosslinked tetrapaptide) (middle of chain)  (periplasm)
   Genes: WP_077400686.1

4. Murein lytic transglycosylase (murein4px4p4p) (periplasm)
   Three disacharide linked murein units (tetrapeptide crosslinked tetrapeptide (A2pm->D-ala), one uncrosslinked tetrapaptide) (middle of chain) => N-Acetyl-D-glucosamine(anhydrous)N-Acetylmuramyl-tetrapeptide + Two disacharide linked murein units, tetrapeptide corsslinked tetrapeptide (A2pm->D-ala) (middle of chain)  (periplasm)
   Genes: WP_077401497.1 or WP_077401802.1 or WP_077402635.1 or WP_077406231.1 or WP_077408142.1

5. N-Acetyl-D-glucosamine(anhydrous)N-Acetylmuramyl-tetrapeptide amidase (periplasm)
   N-Acetyl-D-glucosamine(anhydrous)N-Acetylmuramyl-tetrapeptide + H2O => L-alanine-D-glutamate-meso-2,6-diaminoheptanedioate-D-alanine + N-Acetyl-D-glucosamine(anhydrous)N-Acetylmuramic acid  (periplasm)
   Genes: WP_077399766.1

6. Tetrapeptide (LalaDgluMdapDala) transport via ABC system (periplasm)
   ATP [cytosol] + H2O [cytosol] + L-alanine-D-glutamate-meso-2,6-diaminoheptanedioate-D-alanine [periplasm] => L-alanine-D-glutamate-meso-2,6-diaminoheptanedioate-D-alanine [cytosol] + ADP [cytosol] + H+ [cytosol] + Phosphate [cytosol]
   Genes: WP_077399434.1 and WP_077399437.1 and WP_077399440.1 and WP_077399442.1 and WP_077399445.1

7. Tetrapeptide L,D-carboxypeptidase
   L-alanine-D-glutamate-meso-2,6-diaminoheptanedioate-D-alanine + H2O => L-alanine-D-glutamate-meso-2,6-diaminoheptanedioate + D-Alanine  (cytosol)
   Genes: WP_077402240.1

8. L-alanyl-gamma-D-glutamyl-meso-diaminopimelate hydrolase
   L-alanine-D-glutamate-meso-2,6-diaminoheptanedioate + H2O => Meso-2,6-Diaminoheptanedioate + L-alanine-D-glutamate  (cytosol)
   Genes: WP_077404501.1

9. L-alanyl-gamma-glutamate epimerase, EC 5.1.1.20
   L-alanine-D-glutamate <=> L-alanine-L-glutamate  (cytosol)
   Genes: WP_077404504.1

10. L-alanyl-gamma-L-glutamate peptidase, EC 3.4.13.18
   L-alanine-L-glutamate + H2O => L-Alanine + L-Glutamate  (cytosol)
   Genes: WP_077404423.1

11. UDP-N-acetylmuramate:L-alanyl-gamma-D-glutamyl-meso-diaminopimelate ligase
   L-alanine-D-glutamate-meso-2,6-diaminoheptanedioate + ATP + UDP-N-acetylmuramate => ADP + H+ + Phosphate + UDP-N-acetylmuramoyl-L-alanyl-D-gamma-glutamyl-meso-2,6-diaminopimelate  (cytosol)
   Genes: WP_077406012.1

12. UDP-N-acetylmuramate:L-alanyl-gamma-D-glutamyl-meso-diaminopimelate-D-alanine ligase
   L-alanine-D-glutamate-meso-2,6-diaminoheptanedioate-D-alanine + ATP + UDP-N-acetylmuramate => ADP + H+ + Phosphate + UDP-N-acetylmuramoyl-L-alanyl-D-gamma-glutamyl-meso-2,6-diaminopimelate-D-alanine  (cytosol)
   Genes: WP_077406012.1

13. UDP-N-acetylmuramoyl-L-alanyl-D-gamma-glutamyl-meso-2,6-diaminopimelate-D-alanine L,D-carboxypeptidase
   H2O + UDP-N-acetylmuramoyl-L-alanyl-D-gamma-glutamyl-meso-2,6-diaminopimelate-D-alanine => D-Alanine + UDP-N-acetylmuramoyl-L-alanyl-D-gamma-glutamyl-meso-2,6-diaminopimelate  (cytosol)
   Genes: WP_077402240.1

14. GlcNAc-anhMurNAc transport in via proton symport (periplasm)
   N-Acetyl-D-glucosamine(anhydrous)N-Acetylmuramic acid [periplasm] + H+ [periplasm] => N-Acetyl-D-glucosamine(anhydrous)N-Acetylmuramic acid [cytosol] + H+ [cytosol]
   Genes: WP_077405243.1

15. N-Acetyl-D-glucosamine(anhydrous)N-Acetylmuramyl beta -1,4-N-acetylglucosaminidase
   N-Acetyl-D-glucosamine(anhydrous)N-Acetylmuramic acid + H2O => N-Acetyl-D-glucosamine + 1,6-anhydrous-N-Acetylmuramate  (cytosol)
   Genes: WP_077403070.1

16. N-acetylglucosamine kinase, EC 2.7.1.59
   N-Acetyl-D-glucosamine + ATP => N-Acetyl-D-glucosamine 6-phosphate + ADP + H+  (cytosol)

17. 1,6-anhydrous-N-Acetylmuramate kinase
   1,6-anhydrous-N-Acetylmuramate + ATP + H2O => N-acetylmuramate 6-phosphate + ADP + H+  (cytosol)
   Genes: WP_077407127.1

18. GlcNAc-anhMurNAc tetrapeptide transport in via proton symport (periplasm)
   N-Acetyl-D-glucosamine(anhydrous)N-Acetylmuramyl-tetrapeptide [periplasm] + H+ [periplasm] => N-Acetyl-D-glucosamine(anhydrous)N-Acetylmuramyl-tetrapeptide [cytosol] + H+ [cytosol]
   Genes: WP_077405243.1

19. N-Acetyl-D-glucosamine(anhydrous)N-Acetylmuramyl-tetrapeptide amidase
   N-Acetyl-D-glucosamine(anhydrous)N-Acetylmuramyl-tetrapeptide + H2O => L-alanine-D-glutamate-meso-2,6-diaminoheptanedioate-D-alanine + N-Acetyl-D-glucosamine(anhydrous)N-Acetylmuramic acid  (cytosol)
   Genes: WP_077405252.1

20. N-Acetyl-D-glucosamine(anhydrous)N-Acetylmuramyl-tetrapeptide L,D-carboxypeptidase
   N-Acetyl-D-glucosamine(anhydrous)N-Acetylmuramyl-tetrapeptide + H2O => D-Alanine + N-Acetyl-D-glucosamine(anhydrous)N-Acetylmuramyl-tripeptide  (cytosol)
   Genes: WP_077402240.1

21. N-Acetyl-D-glucosamine(anhydrous)N-Acetylmuramyl-tripeptide amidase
   N-Acetyl-D-glucosamine(anhydrous)N-Acetylmuramyl-tripeptide + H2O => L-alanine-D-glutamate-meso-2,6-diaminoheptanedioate + N-Acetyl-D-glucosamine(anhydrous)N-Acetylmuramic acid  (cytosol)
   Genes: WP_077405252.1

22. N-Acetyl-D-glucosamine(anhydrous)N-Acetylmuramyl-tripeptide beta -1,4-N-acetylglucosaminidase
   N-Acetyl-D-glucosamine(anhydrous)N-Acetylmuramyl-tripeptide + H2O => N-Acetyl-D-glucosamine + 1,6-anhydrous-N-Acetylmuramyl-tripeptide  (cytosol)
   Genes: WP_077403070.1

23. Anhydrous-N-Acetylmuramyl-tripeptide amidase
   1,6-anhydrous-N-Acetylmuramyl-tripeptide + H2O => L-alanine-D-glutamate-meso-2,6-diaminoheptanedioate + 1,6-anhydrous-N-Acetylmuramate  (cytosol)
   Genes: WP_077405252.1

24. N-Acetyl-D-glucosamine(anhydrous)N-Acetylmuramyl-tetrapeptide beta -1,4-N-acetylglucosaminidase
   N-Acetyl-D-glucosamine(anhydrous)N-Acetylmuramyl-tetrapeptide + H2O => N-Acetyl-D-glucosamine + 1,6-anhydrous-N-Acetylmuramyl-tetrapeptide  (cytosol)
   Genes: WP_077403070.1

25. Anhydrous-N-Acetylmuramyl-tetrapeptide amidase
   1,6-anhydrous-N-Acetylmuramyl-tetrapeptide + H2O => L-alanine-D-glutamate-meso-2,6-diaminoheptanedioate-D-alanine + 1,6-anhydrous-N-Acetylmuramate  (cytosol)
   Genes: WP_077405252.1

26. Anhydrous-N-Acetylmuramyl-tetrapeptide L,D-carboxypeptidase
   1,6-anhydrous-N-Acetylmuramyl-tetrapeptide + H2O => D-Alanine + 1,6-anhydrous-N-Acetylmuramyl-tripeptide  (cytosol)
   Genes: WP_077402240.1

27. Murein D,D-endopeptidase (murein4px4p) (periplasm)
   H2O + Two disacharide linked murein units, tetrapeptide corsslinked tetrapeptide (A2pm->D-ala) (middle of chain) => Two linked disacharide tetrapeptide murein units (uncrosslinked, middle of chain)  (periplasm)
   Genes: WP_077400686.1

28. Murein lytic transglycosylase (murein4p4p) (periplasm)
   Two linked disacharide tetrapeptide murein units (uncrosslinked, middle of chain) => 2 N-Acetyl-D-glucosamine(anhydrous)N-Acetylmuramyl-tetrapeptide  (periplasm)
   Genes: WP_077401497.1 or WP_077401802.1 or WP_077402635.1 or WP_077406231.1 or WP_077408142.1

29. Murein L,D-endopeptidase (murein3px3p) (periplasm)
   H2O + Two disacharide linked murein units, tripeptide crosslinked tripeptide (A2pm->A2pm) (middle of chain) => Two linked disacharide tripeptide murein units (uncrosslinked, middle of chain)  (periplasm)
   Genes: WP_077400188.1 or WP_077403227.1 or WP_077405003.1 or WP_077405866.1 or WP_077406372.1 or WP_077407476.1

30. Murein lytic transglycosylase (murein3p3p) (periplasm)
   Two linked disacharide tripeptide murein units (uncrosslinked, middle of chain) => 2 N-Acetyl-D-glucosamine(anhydrous)N-Acetylmuramyl-tripeptide  (periplasm)
   Genes: WP_077401497.1 or WP_077401802.1 or WP_077402635.1 or WP_077406231.1 or WP_077408142.1

31. N-Acetyl-D-glucosamine(anhydrous)N-Acetylmuramyl-tripeptide amidase (periplasm)
   N-Acetyl-D-glucosamine(anhydrous)N-Acetylmuramyl-tripeptide + H2O => L-alanine-D-glutamate-meso-2,6-diaminoheptanedioate + N-Acetyl-D-glucosamine(anhydrous)N-Acetylmuramic acid  (periplasm)
   Genes: WP_077399766.1

32. Tripeptide (LalaDgluMdap) transport via ABC system (periplasm)
   ATP [cytosol] + H2O [cytosol] + L-alanine-D-glutamate-meso-2,6-diaminoheptanedioate [periplasm] => L-alanine-D-glutamate-meso-2,6-diaminoheptanedioate [cytosol] + ADP [cytosol] + H+ [cytosol] + Phosphate [cytosol]
   Genes: WP_077399434.1 and WP_077399437.1 and WP_077399440.1 and WP_077399442.1 and WP_077399445.1

33. GlcNAc-anhMurNAc tripeptide transport in via proton symport (periplasm)
   N-Acetyl-D-glucosamine(anhydrous)N-Acetylmuramyl-tripeptide [periplasm] + H+ [periplasm] => N-Acetyl-D-glucosamine(anhydrous)N-Acetylmuramyl-tripeptide [cytosol] + H+ [cytosol]
   Genes: WP_077405243.1

34. Murein L,D-endopeptidase (murein5px3p) (periplasm)
   H2O + Two disacharide linked murein units, pentapeptide corsslinked tripeptide (A2pm->A2pm) (middle of chain) => Two linked disacharide pentapeptide and tripeptide murein units (uncrosslinked, middle of chain)  (periplasm)
   Genes: WP_077400188.1 or WP_077403227.1 or WP_077405003.1 or WP_077405866.1 or WP_077406372.1 or WP_077407476.1

35. Murein lytic transglycosylase (murein4p3p) (periplasm)
   Two linked disacharide tetrapeptide and tripeptide murein units (uncrosslinked, middle of chain) => N-Acetyl-D-glucosamine(anhydrous)N-Acetylmuramyl-tripeptide + N-Acetyl-D-glucosamine(anhydrous)N-Acetylmuramyl-tetrapeptide  (periplasm)
   Genes: WP_077401497.1 or WP_077401802.1 or WP_077402635.1 or WP_077406231.1 or WP_077408142.1